3-deoxy-D-manno-octulosonate biosynthesis in Janthinobacterium svalbardense

Class: Carbohydrate biosynthesis. Proteins placed by automatic annotation (unreviewed entries).

Sub-pathway: 3-deoxy-D-manno-octulosonate from D-ribulose 5-phosphate
Step 2 of 3: 3-deoxy-8-phosphooctulonate synthase (EC 2.5.1.55). Genes: kdsA (CNX70_22935, A0A290X0K6)
  D-arabinose 5-phosphate + phosphoenolpyruvate + H2O = 3-deoxy-alpha-D-manno-2-octulosonate-8-phosphate + phosphate [RHEA:14053]
